Urea cycle in Gymnodraco acuticeps

Class: Nitrogen metabolism. Proteins placed by automatic annotation (unreviewed entries).

Sub-pathway: (N(omega)-L-arginino)succinate from L-aspartate and L-citrulline
Step 1 of 1: argininosuccinate synthase (EC 6.3.4.5). Genes: ass1 (A0A6P8TA96)
  L-citrulline + L-aspartate + ATP = 2-(N(omega)-L-arginino)succinate + AMP + diphosphate + H(+) [RHEA:10932]

Sub-pathway: L-ornithine and urea from L-arginine
Step 1 of 1: arginase (EC 3.5.3.1). Genes: arg2 (A0A6P8VG31)
  L-arginine + H2O = urea + L-ornithine [RHEA:20569]

Not placed at a step:
Other members. Genes: otc (A0A6P8UDP4)
